Organism: Tersicoccus phoenicis. Proteins placed by automatic annotation (unreviewed entries).

Member: glucuronate isomerase (EC 5.3.1.12). Genes: BKD30_11955 (A0A1R1L7X1)
  D-glucuronate = D-fructuronate [RHEA:13049]

Pathway: pentose and glucuronate interconversion (carbohydrate metabolism) in Tersicoccus phoenicis.
